Organism: Arabidopsis thaliana
Source: MapMan bin assignment (MapMan store resource 532)

Genes assigned to this bin (3):
- EBS (PHD finger family protein / bromo-adjacent homology (BAH) domain-containing protein)
- AT4G04260 (Bromo-adjacent homology (BAH) domain-containing protein)
- SHL1 (PHD finger family protein / bromo-adjacent homology (BAH) domain-containing protein)

MapMan bin: Chromatin organisation > post-translational histone modification > PRC1 bifunctional histone ubiquitination and methylation reader complex > associated factors > methylation reader (SHL/EBS)
Identifier: 12.3.4.2.1
Parent bin: Chromatin organisation > post-translational histone modification > PRC1 bifunctional histone ubiquitination and methylation reader complex > associated factors
